CDP-diacylglycerol biosynthesis in Prevotella multiformis DSM 16608

Class: Phospholipid metabolism. Proteins placed by automatic annotation (unreviewed entries).

Sub-pathway: CDP-diacylglycerol from sn-glycerol 3-phosphate
Step 3 of 3: phosphatidate cytidylyltransferase (EC 2.7.7.41). Genes: cdsA (HMPREF9141_2138, F0F971)
  a 1,2-diacyl-sn-glycero-3-phosphate + CTP + H(+) = a CDP-1,2-diacyl-sn-glycerol + diphosphate [RHEA:16229]
